L-phenylalanine degradation in Aspergillus flavus NRRL3357

Class: Amino-acid degradation. Proteins placed by automatic annotation (unreviewed entries).

Sub-pathway: acetoacetate and fumarate from L-phenylalanine
Step 6 of 6: fumarylacetoacetase (EC 3.7.1.2). Genes: F9C07_2277404 (B8N2C3), F9C07_4211 (A0A7U2MK09), F9C07_2281593 (A0A7U2MKQ2), F9C07_2206425 (A0A7U2N0N4)
  4-fumarylacetoacetate + H2O = acetoacetate + fumarate + H(+) [RHEA:10244]

Not placed at a step:
Other members. Genes: F9C07_2277403 (B8N2C4), F9C07_2986 (B8N2C6), F9C07_3322 (B8N5U4)
